One subsystem of Pantoea.stewartii_2_model (LanCong07/maize), a genome-scale metabolic model of Pantoea stewartii: 22 reactions and 2 genes.
The model file names no subsystems; reactions are grouped by the subsystem or pathway that their identifiers have in BiGG, VMH, KEGG or MetaCyc, so a group may be only a fragment of its pathway.

1. Adenylate kinase, EC 2.7.4.3
   AMP + ATP ⇌ 2 ADP  (cytosol)
   Rhea 12973, 12974; KEGG R00127; MetaNetX MNXR95450

2. Adenylate cyclase, EC 4.6.1.1
   ATP → CAMP + Diphosphate  (cytosol)
   Genes: bin2_fa_34
   Rhea 15389, 15390; KEGG R00089; MetaNetX MNXR95444

3. 3',5'-cyclic-nucleotide phosphodiesterase, EC 3.1.4.17, 3.1.4.53
   CAMP + H2O → AMP + H+  (cytosol)
   Rhea 25277, 25278; KEGG R00191; MetaNetX MNXR95886

4. DTMP kinase, EC 2.7.4.12, 2.7.4.13, 2.7.4.9
   ATP + DTMP ⇌ ADP + DTDP  (cytosol)
   Rhea 13517, 13518; KEGG R02094; MetaNetX MNXR97804

5. Nucleoside-diphosphate kinase (ATP:dTDP), EC 2.7.4.6
   ATP + DTDP ⇌ ADP + DTTP  (cytosol)
   Rhea 27682, 27683; KEGG R02093; MetaNetX MNXR101937

6. Guanylate kinase (GMP:ATP), EC 2.7.4.8
   ATP + GMP ⇌ ADP + GDP  (cytosol)
   Rhea 20780, 20781; KEGG R00332; MetaNetX MNXR100144

7. Nucleoside-diphosphate kinase (ATP:UDP), EC 2.7.4.6
   ATP + UDP ⇌ ADP + UTP  (cytosol)
   Rhea 25098, 25099; KEGG R00156; MetaNetX MNXR101935

8. Nucleoside triphosphate pyrophosphorylase (ctp), EC 3.6.1.65, 3.6.1.8, 3.6.1.9
   CTP + H2O → CMP + H+ + Diphosphate  (cytosol)
   Rhea 27762, 27763; KEGG R00515; MetaNetX MNXR102053

9. Ribonucleoside-diphosphate reductase (ADP), EC 1.17.4.1
   ADP + Reduced thioredoxin → DADP + H2O + Oxidized thioredoxin  (cytosol)
   Genes: bin2_fa_31
   KEGG R02017; MetaNetX MNXR104060

10. Nucleoside-diphosphate kinase (ATP:dADP), EC 2.7.4.6
   ATP + DADP ⇌ ADP + DATP  (cytosol)
   Rhea 27674, 27675; KEGG R01137; MetaNetX MNXR101940

11. Ribonucleoside-diphosphate reductase (ADP) (glutaredoxin)
   ADP + Glutaredoxin (reduced) → DADP + Glutaredoxin (oxidized) + H2O  (cytosol)
   Genes: bin2_fa_31
   MetaNetX MNXR104061

12. Ribonucleoside-diphosphate reductase (GDP), EC 1.17.4.1
   GDP + Reduced thioredoxin → DGDP + H2O + Oxidized thioredoxin  (cytosol)
   Genes: bin2_fa_31
   KEGG R02019; MetaNetX MNXR104062

13. Nucleoside-diphosphate kinase (ATP:dGDP), EC 2.7.4.6
   ATP + DGDP ⇌ ADP + DGTP  (cytosol)
   Rhea 27690, 27691; KEGG R01857; MetaNetX MNXR96118

14. Ribonucleoside-diphosphate reductase (GDP) (glutaredoxin)
   GDP + Glutaredoxin (reduced) → DGDP + Glutaredoxin (oxidized) + H2O  (cytosol)
   Genes: bin2_fa_31
   MetaNetX MNXR104063

15. Ribonucleoside-diphosphate reductase (CDP), EC 1.17.4.1
   CDP + Reduced thioredoxin → DCDP + H2O + Oxidized thioredoxin  (cytosol)
   Genes: bin2_fa_31
   KEGG R02024; MetaNetX MNXR104064

16. Nucleoside-diphosphate kinase (ATP:dCDP), EC 2.7.4.6
   ATP + DCDP ⇌ ADP + DCTP  (cytosol)
   Rhea 27678, 27679; KEGG R02326; MetaNetX MNXR101939

17. Ribonucleoside-diphosphate reductase (CDP) (glutaredoxin)
   CDP + Glutaredoxin (reduced) → DCDP + Glutaredoxin (oxidized) + H2O  (cytosol)
   Genes: bin2_fa_31
   MetaNetX MNXR104065

18. Ribonucleoside-diphosphate reductase (UDP), EC 1.17.4.1
   Reduced thioredoxin + UDP → DUDP + H2O + Oxidized thioredoxin  (cytosol)
   Genes: bin2_fa_31
   KEGG R02018; MetaNetX MNXR104066

19. Uridylate kinase (dUMP), EC 2.7.4.13, 2.7.4.4, 2.7.4.9
   ATP + DUMP ⇌ ADP + DUDP  (cytosol)
   Rhea 30655, 30656; KEGG R02098; MetaNetX MNXR105160

20. Ribonucleoside-diphosphate reductase (UDP) (glutaredoxin)
   Glutaredoxin (reduced) + UDP → DUDP + Glutaredoxin (oxidized) + H2O  (cytosol)
   Genes: bin2_fa_31
   MetaNetX MNXR104067

21. Ribonucleoside triphosphate reductase  CTP, EC 1.17.4.2
   CTP + Reduced thioredoxin → DCTP + H2O + Oxidized thioredoxin  (cytosol)
   KEGG R02022; MetaNetX MNXR104076

22. UMP kinase, EC 2.7.4.14, 2.7.4.22, 2.7.4.4
   ATP + UMP ⇌ ADP + UDP  (cytosol)
   Rhea 24400, 24401; KEGG R00158; MetaNetX MNXR105118

Subsystem: Nucleotide Salvage Pathway